EMBL GEMs Methylacidiphilum infernorum V4: Nucleotides and nucleic acids
Organism: Methylacidiphilum infernorum V4
3 reactions and 5 genes.
The model file names no subsystems; reactions are grouped by the subsystem or pathway that their identifiers have in BiGG, VMH, KEGG or MetaCyc, so a group may be only a fragment of its pathway.

- ATP + N2-Formyl-N1-(5-phospho-D-ribosyl)glycinamide + L-Glutamine + H2O -> ADP + 2-(Formamido)-N1-(5-phospho-D-ribosyl)acetamidine + L-Glutamate + 2 H+ + Phosphate in the cytosol. Phosphoribosylformylglycinamidine synthase (EC 6.3.5.3), encoded by WP_012463058.1 and WP_012464637.1 and WP_012464638.1.
- ATP + 2-(Formamido)-N1-(5-phospho-D-ribosyl)acetamidine -> ADP + 5-amino-1-(5-phospho-D-ribosyl)imidazole + H+ + Phosphate in the cytosol. Phosphoribosylaminoimidazole synthetase (EC 6.3.3.1), encoded by WP_012463556.1.
- 2 H2O + O2 + Urate -> Allantoin + CO2 + Hydrogen peroxide in the cytosol. Uricase (EC 1.7.3.3), encoded by WP_012464670.1.